Clusters of the STRING functional association network
Organism: Flavobacterium johnsoniae UW101

Mostly uncharacterized, incl. Methyltransferase small domain, and AAA domain: FJOH_RS12940, FJOH_RS12965, FJOH_RS12970, rlmD, FJOH_RS13010, FJOH_RS13015, FJOH_RS13020, FJOH_RS14545, FJOH_RS14550, FJOH_RS15140, FJOH_RS15145, FJOH_RS15170, FJOH_RS15175, FJOH_RS17900, FJOH_RS17905, FJOH_RS17915, porD, FJOH_RS17945, FJOH_RS18000, FJOH_RS23325, FJOH_RS23330, FJOH_RS23335, FJOH_RS23645, FJOH_RS24085
Mostly uncharacterized, incl. Methyltransferase small domain, and AAA domain: FJOH_RS12940, FJOH_RS12965, FJOH_RS12970, rlmD, FJOH_RS13010, FJOH_RS13015, FJOH_RS13020, FJOH_RS14545, FJOH_RS14550, FJOH_RS15170, FJOH_RS15175, FJOH_RS18000, FJOH_RS23325, FJOH_RS23330, FJOH_RS23335, FJOH_RS23645, FJOH_RS24085
Mixed, incl. Methyltransferase small domain, and AAA domain: FJOH_RS12940, FJOH_RS12965, FJOH_RS12970, rlmD, FJOH_RS14545, FJOH_RS14550, FJOH_RS18000, FJOH_RS23325, FJOH_RS23330, FJOH_RS23335, FJOH_RS23645, FJOH_RS24085
Mixed, incl. TRAM domain, and Steroid metabolic process: FJOH_RS12965, FJOH_RS12970, rlmD, FJOH_RS18000, FJOH_RS23645
Mixed, incl. Endodeoxyribonuclease complex, and Glycosyltransferase like family 2: FJOH_RS15140, FJOH_RS15145, FJOH_RS17900, FJOH_RS17905, FJOH_RS17915, porD, FJOH_RS17945
Mixed, incl. NUDIX domain, and LysE type translocator: FJOH_RS05300, FJOH_RS05305, rnr, FJOH_RS12435, FJOH_RS12440, FJOH_RS12445, FJOH_RS13510
Mixed, incl. Von Willebrand factor, type A, and ATPase, AAA-3: FJOH_RS03740, FJOH_RS03745, FJOH_RS03750, FJOH_RS03755, FJOH_RS03765, FJOH_RS03770, FJOH_RS03775, FJOH_RS03780, FJOH_RS03785, FJOH_RS03790, FJOH_RS10145
Mixed, incl. Aerotolerance regulator N-terminal, and Tetratricopeptide repeat: FJOH_RS03765, FJOH_RS03770, FJOH_RS03775, FJOH_RS03780, FJOH_RS03785, FJOH_RS03790
Mixed, incl. CHU_C Type IX secretion signal domain, and Type IX secretion system membrane protein PorP/SprF: FJOH_RS00225, FJOH_RS04415, FJOH_RS05245, FJOH_RS06595, FJOH_RS07000, FJOH_RS08530, FJOH_RS08535, FJOH_RS08540, FJOH_RS08910, FJOH_RS08915, FJOH_RS08920, xerC-2, hpf, FJOH_RS10350, FJOH_RS10355, FJOH_RS11835, FJOH_RS11840, FJOH_RS11845, FJOH_RS11850, FJOH_RS11855, FJOH_RS12725, FJOH_RS14985, FJOH_RS17980, FJOH_RS17985, FJOH_RS17990, FJOH_RS20430, FJOH_RS20435, FJOH_RS20440, FJOH_RS20445, FJOH_RS20450, FJOH_RS20455, FJOH_RS20545, FJOH_RS20550, FJOH_RS20555, FJOH_RS20560, FJOH_RS23435, FJOH_RS23440, FJOH_RS23445, FJOH_RS23450, FJOH_RS23730, FJOH_RS25670
Mixed, incl. CHU_C Type IX secretion signal domain, and Type IX secretion system membrane protein PorP/SprF: FJOH_RS00225, FJOH_RS04415, FJOH_RS05245, FJOH_RS06595, FJOH_RS07000, FJOH_RS08530, FJOH_RS08535, FJOH_RS08540, FJOH_RS08910, FJOH_RS08915, FJOH_RS08920, xerC-2, hpf, FJOH_RS10350, FJOH_RS10355, FJOH_RS11835, FJOH_RS11840, FJOH_RS11845, FJOH_RS11850, FJOH_RS11855, FJOH_RS12725, FJOH_RS14985, FJOH_RS17980, FJOH_RS17985, FJOH_RS17990, FJOH_RS20545, FJOH_RS20550, FJOH_RS20555, FJOH_RS20560, FJOH_RS23435, FJOH_RS23440, FJOH_RS23445, FJOH_RS23450, FJOH_RS23730, FJOH_RS25670
Mixed, incl. Type IX secretion system membrane protein PorP/SprF, and CHU_C Type IX secretion signal domain: FJOH_RS00225, FJOH_RS04415, FJOH_RS05245, FJOH_RS06595, FJOH_RS07000, FJOH_RS08530, FJOH_RS08535, FJOH_RS08540, FJOH_RS10350, FJOH_RS10355, FJOH_RS11835, FJOH_RS11840, FJOH_RS11845, FJOH_RS11850, FJOH_RS12725, FJOH_RS14985, FJOH_RS17980, FJOH_RS17985, FJOH_RS17990, FJOH_RS23435, FJOH_RS23440, FJOH_RS23445, FJOH_RS23450, FJOH_RS23730
Type IX secretion system membrane protein PorP/SprF, and CHU_C Type IX secretion signal domain: FJOH_RS06595, FJOH_RS08530, FJOH_RS08535, FJOH_RS08540, FJOH_RS10350, FJOH_RS10355, FJOH_RS17980, FJOH_RS17985, FJOH_RS17990, FJOH_RS23435, FJOH_RS23440, FJOH_RS23445, FJOH_RS23450
Mixed, incl. WD40-like beta propeller, and HYR domain: FJOH_RS08530, FJOH_RS08535, FJOH_RS08540, FJOH_RS23435, FJOH_RS23440, FJOH_RS23445, FJOH_RS23450
Mixed, incl. Von Willebrand factor (vWF) type A domain, and Calcium ion binding: FJOH_RS00225, FJOH_RS04415, FJOH_RS05245, FJOH_RS07000, FJOH_RS11835, FJOH_RS11840, FJOH_RS11845, FJOH_RS11850, FJOH_RS12725, FJOH_RS14985, FJOH_RS23730
Von Willebrand factor (vWF) type A domain, and Terpenoid biosynthetic process: FJOH_RS00225, FJOH_RS07000, FJOH_RS12725, FJOH_RS14985, FJOH_RS23730
Mixed, incl. Protein of unknown function DUF1573, and DNA integration: FJOH_RS08910, FJOH_RS08915, FJOH_RS08920, xerC-2, hpf, FJOH_RS11855, FJOH_RS25670
Mixed, incl. Regulator of chromosome condensation 1/beta-lactamase-inhibitor protein II, and WD40-like beta propeller: FJOH_RS20430, FJOH_RS20435, FJOH_RS20440, FJOH_RS20445, FJOH_RS20450, FJOH_RS20455
Mixed, incl. Polysaccharide biosynthesis protein, and Glycosyltransferase Family 4: FJOH_RS12580, FJOH_RS12590, FJOH_RS12595, FJOH_RS12600, FJOH_RS12605
RNA polymerase, and Transcription termination: rpoA, mfd, FJOH_RS07450, rimP, nusA, nusG, rpoB, rpoC, FJOH_RS17940, rho
Mixed, incl. Peptidase M4/M1, CTD superfamily, and Dipeptidase: FJOH_RS03730, FJOH_RS05145, FJOH_RS05150, pepE, FJOH_RS09175, FJOH_RS09180, FJOH_RS09185, FJOH_RS09190, FJOH_RS09195, FJOH_RS12275, FJOH_RS14275, FJOH_RS14280, FJOH_RS14285, FJOH_RS14295
Mixed, incl. Putative auto-transporter adhesin, head GIN domain, and PDZ superfamily: FJOH_RS03730, FJOH_RS12275, FJOH_RS14275, FJOH_RS14280, FJOH_RS14285, FJOH_RS14295
RNA polymerase, and RNA polymerase sigma-70 region 4: rpoA, FJOH_RS07450, rpoB, rpoC, FJOH_RS17940
Mixed, incl. DNA replication initiation, and Peptidase family M1 domain: FJOH_RS09175, FJOH_RS09180, FJOH_RS09185, FJOH_RS09190, FJOH_RS09195
Mixed, incl. Putative auto-transporter adhesin, head GIN domain, and Putative serine esterase (DUF676): FJOH_RS01045, FJOH_RS01050, FJOH_RS01055, FJOH_RS01060, FJOH_RS01065, FJOH_RS01070, FJOH_RS08800, FJOH_RS08805, FJOH_RS08810, FJOH_RS10020
Putative auto-transporter adhesin, head GIN domain, and Domain of unknown function (DUF4870): FJOH_RS01050, FJOH_RS01055, FJOH_RS01060, FJOH_RS01065, FJOH_RS01070
Mixed, incl. Fumarylacetoacetase-like, C-terminal, and HPT domain superfamily: FJOH_RS25755, FJOH_RS25760, FJOH_RS25765, FJOH_RS25775, FJOH_RS25780, FJOH_RS25785
Mixed, incl. Secretion system C-terminal sorting domain, and Macromolecule localization: FJOH_RS01540, FJOH_RS01550, wzc, wza, FJOH_RS02105, FJOH_RS02770, FJOH_RS02775, FJOH_RS02780, FJOH_RS02810, FJOH_RS02845, FJOH_RS02855, porZ, FJOH_RS03720, FJOH_RS26155, FJOH_RS26160, FJOH_RS26165, remA, FJOH_RS04285, FJOH_RS04290, FJOH_RS04620, FJOH_RS05105, sprB, sprD, sprC, FJOH_RS05130, FJOH_RS05135, FJOH_RS06120, FJOH_RS06540, FJOH_RS07160, FJOH_RS07165, xrtF, FJOH_RS07530, FJOH_RS07700, porU, remB, FJOH_RS09660, FJOH_RS09665, FJOH_RS11690, FJOH_RS12400, FJOH_RS12405, FJOH_RS13065, FJOH_RS14015, porQ, FJOH_RS16140, FJOH_RS16565, FJOH_RS16625, FJOH_RS17085, FJOH_RS17090, FJOH_RS18085, FJOH_RS19775, FJOH_RS23715, FJOH_RS24380, FJOH_RS24385, FJOH_RS24390, FJOH_RS24395, FJOH_RS24655, FJOH_RS24665, FJOH_RS24670, FJOH_RS25820
Mixed, incl. Macromolecule localization, and Secretion system C-terminal sorting domain: FJOH_RS01540, FJOH_RS01550, wzc, wza, FJOH_RS02105, FJOH_RS02770, FJOH_RS02775, FJOH_RS02780, FJOH_RS02810, FJOH_RS02845, FJOH_RS02855, porZ, FJOH_RS03720, FJOH_RS26155, FJOH_RS26160, FJOH_RS26165, FJOH_RS04285, FJOH_RS04290, FJOH_RS04620, FJOH_RS05105, sprB, sprD, sprC, FJOH_RS05130, FJOH_RS05135, FJOH_RS06120, FJOH_RS06540, FJOH_RS07160, FJOH_RS07165, xrtF, FJOH_RS07530, FJOH_RS07700, porU, remB, FJOH_RS09660, FJOH_RS09665, FJOH_RS11690, FJOH_RS13065, FJOH_RS14015, porQ, FJOH_RS16140, FJOH_RS16565, FJOH_RS16625, FJOH_RS17085, FJOH_RS17090, FJOH_RS18085, FJOH_RS19775, FJOH_RS23715, FJOH_RS24380, FJOH_RS24655, FJOH_RS24665, FJOH_RS24670, FJOH_RS25820
Mostly uncharacterized, incl. Parallel beta-helix repeats, and Glycosyl transferase family 2: FJOH_RS01540, FJOH_RS01550, wzc, wza, FJOH_RS02105, FJOH_RS02845, porZ, FJOH_RS03720, FJOH_RS26155, FJOH_RS26160, FJOH_RS26165, FJOH_RS07160, FJOH_RS07165, xrtF, FJOH_RS07530, FJOH_RS07700, porU, remB, FJOH_RS11690, FJOH_RS13065, FJOH_RS14015, porQ, FJOH_RS17085, FJOH_RS17090, FJOH_RS19775, FJOH_RS23715, FJOH_RS24380, FJOH_RS24655, FJOH_RS24665, FJOH_RS24670, FJOH_RS25820
Mostly uncharacterized, incl. Parallel beta-helix repeats, and Glycosyl transferase family 2: FJOH_RS01540, FJOH_RS01550, wzc, wza, FJOH_RS02845, porZ, FJOH_RS03720, FJOH_RS26155, FJOH_RS26160, FJOH_RS26165, FJOH_RS07160, FJOH_RS07165, xrtF, FJOH_RS07530, FJOH_RS07700, porU, remB, FJOH_RS11690, FJOH_RS13065, FJOH_RS14015, porQ, FJOH_RS17085, FJOH_RS17090, FJOH_RS19775, FJOH_RS24380, FJOH_RS25820
Mostly uncharacterized, incl. AAA domain, and CoA-binding domain: FJOH_RS01550, wzc, wza, FJOH_RS03720, FJOH_RS07160, FJOH_RS07165, xrtF, FJOH_RS07530, remB, FJOH_RS13065, FJOH_RS14015, FJOH_RS17085, FJOH_RS17090, FJOH_RS19775, FJOH_RS25820
Mixed, incl. AAA domain, and CoA-binding domain: FJOH_RS01550, wzc, wza, FJOH_RS03720, xrtF, FJOH_RS07530, remB, FJOH_RS13065, FJOH_RS14015, FJOH_RS19775
Mixed, incl. TonB, C-terminal, and Proteolysis: FJOH_RS03720, xrtF, FJOH_RS07530, remB, FJOH_RS19775
Mixed, incl. Alpha-galactosidase activity, and Long-chain fatty acid transporter activity: FJOH_RS01540, FJOH_RS02845, porZ, FJOH_RS07700, porU, porQ, FJOH_RS24380
Mostly uncharacterized, incl. Type IX secretion system membrane protein PorP/SprF, and Regulation of secretion: FJOH_RS02770, FJOH_RS02775, FJOH_RS02780, FJOH_RS02810, FJOH_RS05105, sprB, sprD, sprC, FJOH_RS05130, FJOH_RS05135, FJOH_RS06120, FJOH_RS06540, FJOH_RS09660, FJOH_RS09665, FJOH_RS16140, FJOH_RS16565, FJOH_RS16625, FJOH_RS18085
Mixed, incl. Type IX secretion system membrane protein PorP/SprF, and Lipid binding: FJOH_RS02810, FJOH_RS05105, sprB, sprD, sprC, FJOH_RS05130, FJOH_RS05135, FJOH_RS06540, FJOH_RS09660, FJOH_RS09665, FJOH_RS16565, FJOH_RS16625, FJOH_RS18085
Mixed, incl. Type IX secretion system membrane protein PorP/SprF, and SprB repeat: FJOH_RS05105, sprB, sprD, sprC, FJOH_RS05130, FJOH_RS05135
Mostly uncharacterized, incl. Domain of unknown function DUF4349, and Pyrrolo-quinoline quinone repeat: FJOH_RS00650, FJOH_RS01270, FJOH_RS01400, FJOH_RS01600, FJOH_RS04205, FJOH_RS04510, FJOH_RS05840, FJOH_RS05845, FJOH_RS07400, FJOH_RS07405, FJOH_RS11140, FJOH_RS11145
Mixed, incl. Pyrrolo-quinoline quinone repeat, and Hydrolase activity, acting on ester bonds: FJOH_RS00650, FJOH_RS01270, FJOH_RS01400, FJOH_RS01600, FJOH_RS04205, FJOH_RS04510
Mixed, incl. FAD binding domain, and Protein of unknown function DUF4407: FJOH_RS00975, FJOH_RS06535, FJOH_RS07115, FJOH_RS07705, FJOH_RS07710, FJOH_RS16640
